A KEGG organism pathway
Organism: Chitinibacter fontanus (Prokaryotes > Bacteria > Betaproteobacteria > Chitinibacter)
Genes are placed on KEGG's reference pathway by orthology. The organism may not use every step.
Only part of this genome's gene assignments is listed here.

[Reactions]
  Phosphatidylserine => Phosphatidylethanolamine. Phosphatidylserine <=> Phosphatidylethanolamine + CO2 (R02055, EC 4.1.1.65). Catalysed by phosphatidylserine decarboxylase: psd (HZU75_05170).
  sn-Glycerol 3-phosphate <=> Glycerone phosphate. sn-Glycerol 3-phosphate + NAD+ <=> Glycerone phosphate + NADH + H+ (R00842, EC 1.1.1.94). Catalysed by glycerol-3-phosphate dehydrogenase (NAD(P)+): HZU75_15595.
  sn-Glycerol 3-phosphate <=> Glycerone phosphate. sn-Glycerol 3-phosphate + NADP+ <=> Glycerone phosphate + NADPH + H+ (R00844, EC 1.1.1.94). Catalysed by glycerol-3-phosphate dehydrogenase (NAD(P)+): HZU75_15595.
  sn-Glycerol 3-phosphate => 1-Acyl-sn-glycerol 3-phosphate. Acyl phosphate + sn-Glycerol 3-phosphate <=> 1-Acyl-sn-glycerol 3-phosphate + Orthophosphate (R12241, EC 2.3.1.275). Catalysed by acyl phosphate:glycerol-3-phosphate acyltransferase: plsY (HZU75_11355).
  2-Acyl-sn-glycero-3-phosphoethanolamine => Phosphatidylethanolamine. Acyl-[acyl-carrier protein] + 2-Acyl-sn-glycero-3-phosphoethanolamine <=> Acyl-carrier protein + Phosphatidylethanolamine (R04864, EC 2.3.1.40). Catalysed by acyl-[acyl-carrier-protein]-phospholipid O-acyltransferase / long-chain-fatty-acid--[acyl-carrier-protein] ligase: aas (HZU75_07685).
  CDP-diacylglycerol => Phosphatidylglycerophosphate. CDP-diacylglycerol + sn-Glycerol 3-phosphate <=> CMP + Phosphatidylglycerophosphate (R01801, EC 2.7.8.5). Catalysed by CDP-diacylglycerol---glycerol-3-phosphate 3-phosphatidyltransferase: pgsA (HZU75_16090).
  Phosphatidylglycerol => Cardiolipin. 2 Phosphatidylglycerol <=> Cardiolipin + Glycerol (R07390, EC 2.7.8.-). Catalysed by cardiolipin synthase A/B: clsB (HZU75_17210).

This pathway is Glycerophospholipid metabolism - Chitinibacter fontanus.
KEGG pathway cfon00564
Class: Metabolism > Lipid metabolism

[Modules complete in this genome]
  Phosphatidylethanolamine (PE) biosynthesis, PA => PS => PE (M00093)
